Regulation of Homotypic Cell-Cell Adhesion

Organism: Rattus norvegicus
Source: Reactome R-RNO-9759476; GO: regulation of homotypic cell-cell adhesion (GO:0034110)

Inferred computationally, by protein orthology, from the curated human pathway; names of forms and residue numbers follow that pathway's proteins.

PMID: 9442870, 20457565, 22555008, 28268172, 29195724

Part of: Adherens junctions interactions
Sub-pathways:
- Regulation of Expression and Function of Type II Classical Cadherins
- Regulation of Expression and Function of Type I Classical Cadherins

Members (sub-pathways included) (128): A0A0G2K736, A0A8I5ZNE7, A0A8I5ZUZ5, A0A8I5ZYY0, A0A8I6A7P3, A0A8I6AFW8, A0A8I6AGQ8, A0A8I6G5V3, Adam19, Adrm1, Amot, Angptl4, Arhgap32, B1H235, B5DFB2, Canx, Cbll1, Cdh1, Cdh11, Csnk2a1, Csnk2a2, Csnk2b, Ctbp1, Ctbp2, Ctnna1, Ctnnb1, Ctnnd1, Ctsb, Ctsl, Ctss, D3ZJ08, D3ZXP3, Dad1, Ddost, Dnm2, Dnttip1, Eed, Eps15, Ezh2, Furin, Fyn, Ganab, H2ab2, H2ac1, H2ac10, H2ac18, H2ac4, H2aj, H2az2, H2bc1, H2bc4, H2bcl1, H3c10, H3f3b, H4c2, Hdac1, Hdac2, Hist1h2ai, Hist1h2bq, Hist3h2ba, Jup, Kmt5a, M0RBQ5, Mogs, Mphosph8, Mtbp, Ost4, Ostc, Pcsk6, Pcsk7, Pip5k1c, Pomt1, Pomt2, Prkcsh, Psma1, Psma2, Psma3, Psma4, Psma5, Psma6, Psma7, Psmb1, Psmb2, Psmb3, Psmb4, Psmb5, Psmb6, Psmb6l1, Psmb7, Psmc1, Psmc2, Psmc3, Psmc4, Psmc5, Psmd1, Psmd11, Psmd12, Psmd13, Psmd2, Psmd6, Psmd7, Psmd8, Q4V8E2, Rack1, Rbbp7, Rpn1, Rpn2, Rps27a, Sec11a, Sec11c, Sirt1, Smarca4, Sp1, Spcs1, Spcs2, Spcs3, Src, Suz12, Tle1, Tmem258b, Twist1, Uba52, Ubb, Ubc, Vcl, Zeb1, Zeb2, Zmym2